O-Antigen nucleotide sugar biosynthesis - Pseudactinotalea sp. HY158
KEGG pathway psei00541
Organism: Pseudactinotalea sp. HY158 (Prokaryotes > Bacteria > Actinomycetota > Pseudactinotalea)
Genes are placed on KEGG's reference pathway by orthology. The organism may not use every step.
Class: Metabolism > Glycan biosynthesis and metabolism

The O-antigen is a repetitive glycan polymer with a repeat unit of two to six sugar residues, and comprises the outermost and immunogenic domain of the lipopolysaccharide (map00540). Most of the sugar residues are derived from nucleotide sugars and the genes for their biosynthesis seem to be well conserved among Gram-negative bacterial species. They include UDP-sugars synthesized from Glc-1P via UDP-Glc or from GlcNAc-1P via UDP-GlcNAc, GDP-sugars synthesized from Fru-6P via GDP-Man, and dTDP-sugars and CDP-sugars synthesized from Glc-1P via dTDP-Glc and CDP-Glc, respectively. CMP-sugars are also synthesized from UDP-GlcNAc. The O-antigen nucleotide sugar biosynthesis genes often form gene clusters with glycosyltransferase genes and other processing genes such as for translocation and polymerization.

dTDP-L-Rha biosynthesis, Glc-1P => dTDP-L-Rha (module M00793, complete in this genome)
Step 1: D-Glucose 1-phosphate => dTDP-glucose. dTTP + D-Glucose 1-phosphate <=> Diphosphate + dTDP-glucose (R02328, EC 2.7.7.24). Catalysed by glucose-1-phosphate thymidylyltransferase: rfbA (GCE65_02535).
Step 2: dTDP-glucose => dTDP-4-oxo-6-deoxy-D-glucose. dTDP-glucose <=> dTDP-4-oxo-6-deoxy-D-glucose + H2O (R06513, EC 4.2.1.46). Catalysed by dTDP-glucose 4,6-dehydratase: rfbB (GCE65_02540).
Step 3: dTDP-4-oxo-6-deoxy-D-glucose <=> dTDP-4-dehydro-beta-L-rhamnose (R06514, EC 5.1.3.13). Catalysed by dTDP-4-dehydrorhamnose 3,5-epimerase/reductase: GCE65_02545.
Step 4: dTDP-4-dehydro-beta-L-rhamnose => dTDP-L-rhamnose. dTDP-L-rhamnose + NADP+ <=> dTDP-4-dehydro-beta-L-rhamnose + NADPH + H+ (R02777, EC 1.1.1.133). Catalysed by dTDP-4-dehydrorhamnose 3,5-epimerase/reductase: GCE65_02545.

Further reactions
* UDP-glucose => UDP-glucuronate. UDP-glucose + H2O + 2 NAD+ <=> UDP-glucuronate + 2 NADH + 2 H+ (R00286, EC 1.1.1.22). Catalysed by UDPglucose 6-dehydrogenase: GCE65_02530.
* UDP-N-acetyl-2-amino-2-deoxy-D-glucuronate => UDP-2-acetamido-2-deoxy-alpha-D-ribo-hex-3-uluronate. UDP-N-acetyl-2-amino-2-deoxy-D-glucuronate + NAD+ <=> UDP-2-acetamido-2-deoxy-alpha-D-ribo-hex-3-uluronate + NADH + H+ (R10140, EC 1.1.1.335). Catalysed by UDP-N-acetyl-2-amino-2-deoxyglucuronate dehydrogenase: GCE65_04230.
* N-Acetylneuraminate => N-Acetyl-D-mannosamine. N-Acetylneuraminate <=> N-Acetyl-D-mannosamine + Pyruvate (R01811, EC 4.1.3.3). Catalysed by N-acetylneuraminate lyase: GCE65_09510.
* D-Glucose 1-phosphate <=> UDP-glucose. UTP + D-Glucose 1-phosphate <=> Diphosphate + UDP-glucose (R00289, EC 2.7.7.9). Catalysed by UTP--glucose-1-phosphate uridylyltransferase: GCE65_02935.
* N-Acetyl-alpha-D-glucosamine 1-phosphate => UDP-N-acetyl-alpha-D-glucosamine. UTP + N-Acetyl-alpha-D-glucosamine 1-phosphate <=> Diphosphate + UDP-N-acetyl-alpha-D-glucosamine (R00416, EC 2.7.7.23). Catalysed by bifunctional UDP-N-acetylglucosamine pyrophosphorylase / glucosamine-1-phosphate N-acetyltransferase: glmU (GCE65_03450).

Compounds on the reference map, across all species
UDP-glucose; UDP-N-acetyl-alpha-D-glucosamine; UDP-alpha-D-galactose; D-Fructose 6-phosphate; GDP-mannose; D-Glucose 1-phosphate; CMP-N-acetylneuraminate; UDP-glucuronate; UDP-N-acetyl-D-galactosamine; N-Acetylneuraminate; D-Mannose 6-phosphate; GDP-L-fucose; CDP-glucose; UDP-D-galacturonate; D-Mannose 1-phosphate; N-Acetyl-D-mannosamine; dTDP-4-dehydro-beta-L-rhamnose; dTDP-glucose; UDP-N-acetyl-D-mannosamine; CDP-4-dehydro-6-deoxy-D-glucose; GDP-4-dehydro-6-deoxy-D-mannose; CDP-abequose; UDP-L-iduronate; GDP-6-deoxy-D-talose; GDP-6-deoxy-D-mannose; dTDP-6-deoxy-beta-L-talose; dTDP-L-rhamnose; CDP-3,6-dideoxy-D-glucose; CDP-3,6-dideoxy-D-mannose; UDP-alpha-D-galactofuranose; dTDP-4-amino-4,6-dideoxy-D-glucose; CDP-4-dehydro-3,6-dideoxy-D-glucose; dTDP-4-amino-4,6-dideoxy-D-galactose; N-Acetyl-alpha-D-glucosamine 1-phosphate; UDP-N-acetyl-2-amino-2-deoxy-D-glucuronate; UDP-2-acetamido-4-dehydro-2,6-dideoxyglucose; UDP-2-acetamido-4-amino-2,4,6-trideoxy-alpha-D-glucose; dTDP-4-acetamido-4,6-dideoxy-D-glucose; UDP-N-acetyl-D-mannosaminouronate; dTDP-D-fucose; dTDP-4-oxo-6-deoxy-D-glucose; dTDP-3-oxo-6-deoxy-D-glucose; dTDP-3-amino-3,6-dideoxy-D-glucose; UDP-N-acetyl-D-galactosaminuronic acid; CDP-4-dehydro-3,6-dideoxy-D-glucose epimer; CDP-ascarylose; UDP-2,3-diacetamido-2,3-dideoxy-alpha-D-glucuronate; UDP-2,3-diacetamido-2,3-dideoxy-alpha-D-mannuronate; UDP-2-acetamido-2,6-dideoxy-beta-L-arabino-hexos-4-ulose; dTDP-3-amino-3,6-dideoxy-alpha-D-galactopyranose; dTDP-3-dehydro-6-deoxy-alpha-D-galactopyranose; UDP-4-amino-4,6-dideoxy-N-acetyl-beta-L-altrosamine; UDP-2,4-bis(acetamido)-2,4,6-trideoxy-beta-L-altropyranose; 2,4-Bis(acetamido)-2,4,6-trideoxy-beta-L-altropyranose; Pseudaminic acid; CMP-pseudaminic acid; dTDP-3-acetamido-3,6-dideoxy-alpha-D-galactopyranose; UDP-2-acetamido-3-amino-2,3-dideoxy-alpha-D-glucuronate; UDP-2-acetamido-2-deoxy-alpha-D-ribo-hex-3-uluronate; dTDP-4-acetamido-4,6-dideoxy-alpha-D-galactose; GDP-4-dehydro-3,6-dideoxy-alpha-D-mannose; GDP-beta-L-colitose; GDP-4-amino-4,6-dideoxy-alpha-D-mannose; GDP-4-acetamido-4,6-dideoxy-alpha-D-mannose; dTDP-alpha-D-fucofuranose; UDP-2-acetamido-2,6-dideoxy-beta-L-talose; UDP-2-acetamido-2,6-dideoxy-beta-L-lyxo-4-hexulose; UDP-N-acetyl-beta-L-fucosamine; UDP-2-acetamido-2-deoxy-alpha-D-galacturonamide; UDP-2,3-dideoxy-2-acetamido-3-acetamidino-alpha-D-mannuronic acid; UDP-2-acetamido-4-(D-alanylamino)-2,4,6-trideoxy-alpha-D-glucopyranose; UDP-2-acetamido-4-(D-alanylamino)-2,4,6-trideoxy-alpha-D-mannopyranose; 2-Acetamido-4-(D-alanylamino)-2,4,6-trideoxy-D-mannopyranose; 5-N-Acetyl-7-N-(D-alanyl)-legionaminic acid; CMP-5-N-acetyl-7-N-(D-alanyl)-legionaminic acid; UDP-2,4-diacetamido-2,4,6-trideoxy-beta-L-idose; UDP-2,4-diacetamido-2,4,6-trideoxy-beta-L-gulose; 2,4-Diacetamido-2,4,6-trideoxy-beta-L-gulose; 5,7-Diacetamido-3,5,7,9-tetradeoxy-L-glycero-D-galacto-non-2-ulosonic acid; CMP-5,7-diacetamido-3,5,7,9-tetradeoxy-L-glycero-D-galacto-non-2-ulosonic acid; dTDP-3-acetamido-3,6-dideoxy-alpha-D-glucose; UDP-2-acetamido-2,6-dideoxy-beta-L-mannose; UDP-2-acetamido-2,6-dideoxy-beta-L-glucose; UDP-2-acetamido-2,6-dideoxy-alpha-D-galactose; UDP-2-acetamido-2,6-dideoxy-alpha-D-glucose; UDP-2,6-dideoxy-2-acetamidino-beta-L-galactose; UDP-4-amino-4,6-dideoxy-N-acetyl-beta-L-idosamine; GDP-N-formyl-alpha-D-perosamine; UDP-2-acetamido-4-amino-2,4,6-trideoxy-D-galactose; UDP-2-acetamido-2-deoxy-L-altruronic acid

Modules complete in this genome
* dTDP-L-Rha biosynthesis, Glc-1P => dTDP-L-Rha (M00793)

Related pathways
* Amino sugar and nucleotide sugar metabolism
